EMBL GEMs Cryptosporangium arvum DSM 44712: Mannan Metabolism
Organism: Cryptosporangium arvum DSM 44712
3 reactions and 1 gene.
The model file names no subsystems; reactions are grouped by the subsystem or pathway that their identifiers have in BiGG, VMH, KEGG or MetaCyc, so a group may be only a fragment of its pathway.

reaction | equation | compartment | EC | gene rule | PMID
MANA3: Mannase | H2O + Mannotetraose → D-Mannose + Mannotriose (beta-1,4) | cytosol | - | WP_035869424.1 | -
MANA2: Mannase | H2O + Mannotriose (beta-1,4) → D-Mannose + Mannobiose (beta-1,4) | cytosol | - | WP_035869424.1 | -
MANA1: Mannase | H2O + Mannobiose (beta-1,4) → 2 D-Mannose | cytosol | - | WP_035869424.1 | -